Gut microbiome atlas model msp_0549: Riboflavin metabolism
Organism: unclassified Prevotella (metagenomic species pangenome msp_0549)
11 reactions.
The model file names no subsystems; reactions are grouped by the subsystem or pathway that their identifiers have in BiGG, VMH, KEGG or MetaCyc, so a group may be only a fragment of its pathway.

1. GTP 7,8-8,9-dihydrolase (pyrophosphate-forming), EC 3.5.4.25
   3 H2O + GTP => PPi + Formate + H+ + 2,5-Diamino-6-(5'-phosphoribosylamino)-4-pyrimidineone  (cytosol)

2. 2,5-Diamino-6-hydroxy-4-(5-phosphoribosylamino)-pyrimidine, EC 3.5.4.26
   H2O + H+ + 2,5-Diamino-6-(5'-phosphoribosylamino)-4-pyrimidineone => NH3 + 5-Amino-6--5-phosphoribosylaminouracil  (cytosol)

3. 5-amino-6-(5-phosphoribitylamino)uracil:NADP+ 1'-oxidoreductase, EC 1.1.1.193
   NADPH + H+ + 5-Amino-6--5-phosphoribosylaminouracil => NADP + 5-Amino-6--5-phosphoribitylaminouracil  (cytosol)

4. pyrimidine phosphatase, EC 3.1.3.-
   H2O + 5-Amino-6--5-phosphoribitylaminouracil => Phosphate + H+ + 4--1-D-Ribitylamino-5-aminouracil  (cytosol)

5. 6,7-Dimethyl-8-(1-D-ribityl)lumazine:6,7-dimethyl-8-(1-D-ribityl), EC 2.5.1.9
   4--1-D-Ribitylamino-5-aminouracil + 3-4-dihydroxy-2-butanone4-phosphate <=> 2 H2O + Phosphate + H+ + 6-7-Dimethyl-8--1-D-ribityllumazine  (cytosol)

6. 6,7-Dimethyl-8-(1-D-ribityl)lumazine:6,7-dimethyl-8-(1-D-ribityl), EC 2.5.1.9
   2 6-7-Dimethyl-8--1-D-ribityllumazine => Riboflavin + 4--1-D-Ribitylamino-5-aminouracil  (cytosol)

7. ATP:riboflavin 5'-phosphotransferase, EC 2.7.1.26
   ATP + Riboflavin => ADP + FMN  (cytosol)

8. FAD nucleotidohydrolase, EC 3.6.1.9, 3.6.1.18
   AMP + FMN => H2O + FAD  (cytosol)

9. ATP:FMN adenylyltransferase, EC 2.7.7.2
   ATP + FMN => PPi + FAD  (cytosol)

10. Riboflavin-5-phosphate phosphohydrolase (acid optimum), EC 3.1.3.2
   H2O + FMN => Phosphate + H+ + Riboflavin  (cytosol)

11. 3,4-Dihydroxy-2-butanone 4-phosphate synthase, EC 4.1.99.12
   D-Ribulose5-phosphate => Formate + H+ + 3-4-dihydroxy-2-butanone4-phosphate  (cytosol)